Galactose metabolism in Lactobacillus acetotolerans

Class: Carbohydrate metabolism. Proteins placed by automatic annotation (unreviewed entries).

Member: UDP-glucose 4-epimerase (EC 5.1.3.2). Genes: LBAT_1346 (A0A0D6A5P1)
  UDP-alpha-D-glucose = UDP-alpha-D-galactose [RHEA:22168]
